UMP biosynthesis via de novo pathway in Bacteroides coprosuis DSM 18011

Class: Pyrimidine metabolism. Proteins placed by automatic annotation (unreviewed entries).

Sub-pathway: (S)-dihydroorotate from bicarbonate
Step 2 of 3: aspartate carbamoyltransferase (EC 2.1.3.2). Genes: pyrB (Bcop_2029, F3ZSW2)
  carbamoyl phosphate + L-aspartate = N-carbamoyl-L-aspartate + phosphate + H(+) [RHEA:20013]

Sub-pathway: UMP from orotate
Step 1 of 2: orotate phosphoribosyltransferase (EC 2.4.2.10). Genes: pyrE (Bcop_0603, F3ZS15)
  orotidine 5'-phosphate + diphosphate = orotate + 5-phospho-alpha-D-ribose 1-diphosphate [RHEA:10380]
Step 2 of 2: orotidine-5'-phosphate decarboxylase (EC 4.1.1.23). Genes: pyrF (Bcop_0756, F3ZT10)
  orotidine 5'-phosphate + H(+) = UMP + CO2 [RHEA:11596]

Not placed at a step:
Member. Genes: pyrD (Bcop_1563, F3ZQ89)
  (S)-dihydroorotate + A = orotate + AH2 [RHEA:18073]
Other members. Genes: Bcop_1017 (F3ZT61)
